7,8-dihydroneopterin triphosphate biosynthesis in Thioclava pacifica DSM 10166

Class: Cofactor biosynthesis. Proteins placed by automatic annotation (unreviewed entries).

Sub-pathway: 7,8-dihydroneopterin triphosphate from GTP
Step 1 of 1: GTP cyclohydrolase I (EC 3.5.4.16). Genes: folE2 (TP2_08655, A0A074JAX3)
  GTP + H2O = 7,8-dihydroneopterin 3'-triphosphate + formate + H(+) [RHEA:17473]
